Glutathione metabolism in Veillonella tobetsuensis (metagenomic species pangenome msp_1329)
Subsystem of Gut microbiome atlas model msp_1329, a genome-scale metabolic model of Veillonella tobetsuensis (metagenomic species pangenome msp_1329). It holds 4 reactions.
The model file names no subsystems; reactions are grouped by the subsystem or pathway that their identifiers have in BiGG, VMH, KEGG or MetaCyc, so a group may be only a fragment of its pathway.

1. glutathione hydralase (periplasmic) (rxn00350), EC 2.3.2.2, 3.4.11.4
   H2O + GSH <=> L-Glutamate + Cys-Gly  (cytosol)

2. membrane alanyl aminopeptidase (rxn00650), EC 3.4.11.2, 3.4.11.1, 3.4.11.23, 3.4.13.3
   H2O + Cys-Gly <=> Glycine + L-Cysteine  (cytosol)

3. (5-Glutamyl)-peptide:amino-acid 5-glutamyltransferase (rxn05952), EC 2.3.2.2
   GSH + L-Amino acid <=> Cys-Gly + (5-L-Glutamyl)-L-amino acid  (cytosol)

4. S-adenosylmethioninamine:cadaverine 3-aminopropyltransferase (rxn12049), EC 2.5.1.16
   S-Adenosylmethioninamine + Cadaverine => H+ + 5-Methylthioadenosine + Aminopropylcadaverine  (cytosol)